L-threonine biosynthesis in Bacillus solimangrovi

Class: Amino-acid biosynthesis. Proteins placed by automatic annotation (unreviewed entries).

Sub-pathway: L-threonine from L-aspartate
Step 1 of 5: aspartate kinase (EC 2.7.2.4). Genes: BFG57_16470 (A0A1E5LE09), BFG57_07465 (A0A1E5LK80)
  L-aspartate + ATP = 4-phospho-L-aspartate + ADP [RHEA:23776]
Step 2 of 5: aspartate-semialdehyde dehydrogenase (EC 1.2.1.11). Genes: asd (BFG57_16475, A0A1E5LDY9)
  L-aspartate 4-semialdehyde + phosphate + NADP(+) = 4-phospho-L-aspartate + NADPH + H(+) [RHEA:24284]
Step 3 of 5: homoserine dehydrogenase (EC 1.1.1.3). Genes: BFG57_10040 (A0A1E5LIW1)
  L-homoserine + NADP(+) = L-aspartate 4-semialdehyde + NADPH + H(+) [RHEA:15761]
Step 4 of 5: homoserine kinase (EC 2.7.1.39). Genes: thrB (BFG57_10050, A0A1E5LJ11)
  L-homoserine + ATP = O-phospho-L-homoserine + ADP + H(+) [RHEA:13985]
Step 5 of 5: threonine synthase (EC 4.2.3.1). Genes: BFG57_10045 (A0A1E5LIR7)
  O-phospho-L-homoserine + H2O = L-threonine + phosphate [RHEA:10840]
